allantoin degradation to ureidoglycolate I (urea producing)

Organism: Chlamydomonas reinhardtii
Source: ChlamyCyc 9.0 (computationally predicted pathway/genome database)

Identifier: PWY-5697
Pathway class: Allantoin Degradation
Evidence: computational, experimental
References: PMID 10860551

Summary:
Supporting evidence for this pathway in Chlamydomonas reinhardtii: This pathway is on the list of Common Viridiplantae Pathways (CVP) generated for the COMET project, which includes pathways that are thought to be present in all or most Viridiplantae species including algae. All UPP pathways are automatically imported into databases regardless of Pathologic predictions.

Summary from MetaCyc:

Many organisms that degrade (S)-(+)-allantoin do so with the concomitant production of urea. There are two steps in which urea can form during allantoin degradation, and the first of them is the conversion of allantoate to (S)-ureidoglycolate (other organisms can perform this conversion with production of ammonia, see allantoin degradation to ureidoglycolate II (ammonia producing)). The enzyme responsible for this reaction is allantoicase, also known as allantoate amidinohydrolase.

The urea that is formed is usually broken down to ammonia, either directly, by the enzyme urease, or in two steps, via the intermediate urea-1-carboxylate (see Urea Degradation).

Reaction steps:
1. (S)-(+)-allantoin + H2O => H+ + allantoate (EC 3.5.2.5; ALLANTOINASE-RXN)
   enzyme: allantoinase, encoded by Cre13.g592050; evidence: computational
2. H2O + allantoate => (S)-ureidoglycolate + urea (EC 3.5.3.4; ALLANTOICASE-RXN)
   enzyme: allantoicase, gene not recorded; cofactors: Mn2+; inhibited by glyoxylate (noncompetitive); Km allantoate 2000 µM; evidence: experimental, PMID 10860551. Note: Specific activity for the purified enzyme was 185 U/mg [PMID 10860551].

Genes (1): Cre13.g592050
